Pathway: beta-Alanine metabolism - Methylococcus sp. EFPC2
KEGG pathway meef00410
Organism: Methylococcus sp. EFPC2 (Prokaryotes > Bacteria > other Gammaproteobacteria > Methylococcus)
Derived from the reference map by orthology, which does not show that the pathway is active here.
Only part of this genome's gene assignments is listed here.
Class: Metabolism > Metabolism of other amino acids

[Reactions]
* L-Aspartate => beta-Alanine. L-Aspartate <=> beta-Alanine + CO2 (R00489, EC 4.1.1.11). Catalysed by aspartate 1-decarboxylase: JWZ97_05390.
